Bostr.26959s0022 targets
Boechera stricta, PlantRegMap

Method: promoter motif matches that lie in conserved elements or pass the FunTFBS conservation filter

Targets with a functional binding site (FunTFBS) (11):
Bostr.30275s0011, Bostr.29827s0154, Bostr.29827s0167, Bostr.7903s0019, Bostr.25463s0173, Bostr.7867s0645, Bostr.15697s0245, Bostr.26959s0180, Bostr.3288s0116, Bostr.15774s0046, Bostr.0568s0313

Targets with a motif in a conserved element (109):
Bostr.0124s0080, Bostr.0556s0074, Bostr.0556s0075, Bostr.0556s0340, Bostr.0556s0438, Bostr.0556s0439, Bostr.0556s0482, Bostr.0556s0594, Bostr.0556s0596, Bostr.0556s0662, Bostr.0568s0018, Bostr.0568s0051, Bostr.0568s0139, Bostr.0568s0276, Bostr.0697s0016, Bostr.10089s0034, Bostr.10199s0029, Bostr.10199s0126, Bostr.10273s0274, Bostr.12302s0105, Bostr.12659s0052, Bostr.13129s0001, Bostr.13129s0019, Bostr.13129s0333, Bostr.13158s0314,
Bostr.13158s0316, Bostr.13158s0333, Bostr.13404s0004, Bostr.13553s0010, Bostr.13671s0110, Bostr.1460s0149, Bostr.1460s0150, Bostr.1460s0213, Bostr.16335s0001, Bostr.18473s0046, Bostr.18473s0047, Bostr.18473s0353, Bostr.19424s0485, Bostr.19424s0582, Bostr.19424s0828, Bostr.19424s0993, Bostr.19424s1062, Bostr.20129s0096, Bostr.20505s0120, Bostr.20903s0156, Bostr.2128s0057, Bostr.2128s0111, Bostr.22157s0059, Bostr.22157s0062, Bostr.22157s0124,
Bostr.22157s0131, Bostr.22157s0136, Bostr.22252s0093, Bostr.22252s0286, Bostr.23794s0075, Bostr.23794s0634, Bostr.24146s0002, Bostr.24513s0067, Bostr.24513s0161, Bostr.24513s0175, Bostr.25219s0333, Bostr.25494s0043, Bostr.25542s0202, Bostr.25570s0007, Bostr.2570s0113, Bostr.2570s0201, Bostr.25993s0489, Bostr.26527s0121, Bostr.26527s0315, Bostr.26527s0316, Bostr.26527s0469, Bostr.26833s0153, Bostr.26833s0214, Bostr.26833s0260, Bostr.26833s0516,
Bostr.26833s0797, Bostr.27895s0046, Bostr.27895s0155, Bostr.2902s0068, Bostr.2902s0201, Bostr.29223s0057, Bostr.29514s0028, Bostr.29514s0053, Bostr.2983s0185, Bostr.30275s0062, Bostr.30275s0122, Bostr.30275s0490, Bostr.3640s0068, Bostr.3640s0109, Bostr.5022s0065, Bostr.5325s0024, Bostr.6251s0020, Bostr.6864s0137, Bostr.7128s0107, Bostr.7128s0167, Bostr.7128s0232, Bostr.7128s0538, Bostr.7365s0071, Bostr.7867s0139, Bostr.7867s0608,
Bostr.7867s1201, Bostr.7867s1202, Bostr.7867s1441, Bostr.7867s1501, Bostr.7867s1529, Bostr.7867s1587, Bostr.7867s1610, Bostr.8819s0082, Bostr.9638s0052
